Protein pupylation in Lentzea tibetensis

Class: Protein modification. Proteins placed by automatic annotation (unreviewed entries).

Other members. Genes: pafA (FKR81_34105, A0A563EJ23)
